# Egfr
Organism: Rattus norvegicus

Ligands in cell-cell communication lists:
Amh (Anti-Muellerian hormone): listed by ConnectomeDB2025; inferred from the human pair; PMID 8596488
Ang2: listed by ConnectomeDB2025; inferred from the human pair; PMID 29606349
Areg (Amphiregulin): listed by ConnectomeDB2025; inferred from the human pair; PMID 10085134, 2466334
Btc: listed by ConnectomeDB2025; inferred from the human pair; PMID 21897861, 8144591, 9528863
Ccn2 (CCN family member 2): listed by ConnectomeDB2025; inferred from the human pair; PMID 23929714
Dcn (Decorin): listed by ConnectomeDB2025; inferred from the human pair; PMID 12105206, 9988678
Efemp1 (EGF-containing fibulin-like extracellular matrix protein 1): listed by ConnectomeDB2025; inferred from the human pair; PMID 19804359
Egf (Pro-epidermal growth factor): listed by ConnectomeDB2025; inferred from the human pair; PMID 10348342, 10788520, 11228164, 12093292, 12297050, 12620237, 15620700, 16274239, 6289330, 9837959
Epgn: listed by ConnectomeDB2025; inferred from the human pair; PMID 28988771
Ereg (Proepiregulin): listed by ConnectomeDB2025; inferred from the human pair; PMID 9419975
Gpnmb (Transmembrane glycoprotein NMB): listed by ConnectomeDB2025; inferred from the human pair; PMID 33706413
Hbegf (Proheparin-binding EGF-like growth factor): listed by ConnectomeDB2025; inferred from the human pair; PMID 11228164, 12725245, 9135143
L1cam (Neural cell adhesion molecule L1): listed by ConnectomeDB2025; inferred from the human pair; PMID 22815787
Lrig1: listed by ConnectomeDB2025; inferred from the human pair; PMID 16847455
Lrig2: listed by ConnectomeDB2025; inferred from the human pair; PMID 25353163
Mif (Macrophage migration inhibitory factor): listed by ConnectomeDB2025; inferred from the human pair; PMID 26280537
Nrg3: listed by ConnectomeDB2025; inferred from the human pair; PMID 9772300
Pla2g2a (Phospholipase A2, membrane associated): listed by ConnectomeDB2025; inferred from the human pair; PMID 28440478
S100a4 (Protein S100-A4): listed by ConnectomeDB2025; inferred from the human pair; PMID 30083275
Spink1 (Serine protease inhibitor Kazal-type 1): listed by ConnectomeDB2025; inferred from the human pair; PMID 21368222
St6gal1 (Beta-galactoside alpha-2,6-sialyltransferase 1): listed by ConnectomeDB2025; inferred from the human pair; PMID 29402301
Tgfa (Protransforming growth factor alpha): listed by ConnectomeDB2025; inferred from the human pair; PMID 12297049, 3018723
Tnc: listed by ConnectomeDB2025; inferred from the human pair; PMID 11470832
Wnt9a: listed by ConnectomeDB2025; inferred from the human pair; PMID 31110287